MapMan bin: Cell cycle organisation > DNA replication > preinitiation > DNA topoisomerase (TOP1)
Species: Coffea canephora
Database: MapMan bin assignment (PLAZA 5.0)
Identifier: 13.2.1.5
Parent bin: Cell cycle organisation > DNA replication > preinitiation

Genes assigned to this bin (1):
- Cc05_g14440
